L-valine biosynthesis in Acinetobacter amyesii

Class: Amino-acid biosynthesis. Proteins placed by automatic annotation (unreviewed entries).

Sub-pathway: L-valine from pyruvate
Step 1 of 4: acetolactate synthase (EC 2.2.1.6). Genes: B1202_05735 (A0A1T1H3L9), B1202_05730 (A0A1T1H459)
  2 pyruvate + H(+) = (2S)-2-acetolactate + CO2 [RHEA:25249]
Step 2 of 4: ketol-acid reductoisomerase (NADP(+)) (EC 1.1.1.86); ketol-acid reductoisomerase [NAD(P)(+)] (EC 1.1.1.383). Genes: ilvC (B1202_05725, A0A1T1H3N5)
  (2R)-2,3-dihydroxy-3-methylbutanoate + NADP(+) = (2S)-2-acetolactate + NADPH + H(+) [RHEA:22068]
  (2R,3R)-2,3-dihydroxy-3-methylpentanoate + NADP(+) = (S)-2-ethyl-2-hydroxy-3-oxobutanoate + NADPH + H(+) [RHEA:13493]
Step 3 of 4: dihydroxy-acid dehydratase (EC 4.2.1.9). Genes: ilvD (B1202_16320, A0A1T1GPK2), ilvD (B1202_16315, A0A1T1GPN1)
  (2R)-2,3-dihydroxy-3-methylbutanoate = 3-methyl-2-oxobutanoate + H2O [RHEA:24809]
  (2R,3R)-2,3-dihydroxy-3-methylpentanoate = (S)-3-methyl-2-oxopentanoate + H2O [RHEA:27694]
Step 4 of 4: branched-chain-amino-acid transaminase (EC 2.6.1.42). Genes: ilvE (B1202_14200, A0A1T1GRL8)
  L-valine + 2-oxoglutarate = 3-methyl-2-oxobutanoate + L-glutamate [RHEA:24813]
  L-leucine + 2-oxoglutarate = 4-methyl-2-oxopentanoate + L-glutamate [RHEA:18321]
  L-isoleucine + 2-oxoglutarate = (S)-3-methyl-2-oxopentanoate + L-glutamate [RHEA:24801]
